# Ketogluconate Metabolism (SMP0467572)

Organism: Veillonella atypica ACS-049-V-Sch6
Category: Metabolite Pathway / Metabolic
Propagated by homology from SMP0002017

## Description
The ketogluconate metabolism starts with the degradation of 2,5-didehydro-D-gluconate either through a NADPH dependent 2,5-diketo-D-gluconate reductase resulting in the release of a NADP and 5-dehydro-D-gluconate or through a NADPH dependent 2,5-diketo-D-gluconate reductase protein complex resulting in the release of a NADP and a 2-keto-L-gulonate. The 2-keto-L-gulonate interacts with a NADPH 2-keto-L-gulonate reductase resulting in a NADP and a L-idonate. The L-idonate interacts with a NADP L-idonate 5-dehydrogenase resulting in the release of hydrogen ion, a NADPH and a 5-dehydro-D-gluconate. The 5-dehydro-D-gluconate interacts with a NADPH driven 5-keto-D-gluconate 5-reductase resulting in the release of a NADP and a D-gluconate. The other way to produce D-gluconate is by having 2,5-Didehydro-D-gluconate interacting with a NADPH and hydrogen ion resulting in the release of a NADP and a 2-keto-D-gluconate which then interact with NADPH a 2-keto-D-gluconate reductase resulting in a NADP and a D-gluconate The D-gluconate is phosphorylated by an ATP driven D-gluconate kinase resulting in a ADP, a hydrogen ion and a D-gluconate 6-phosphate. This compound can either join the Entner-Doudoroff pathway or be metabolized by a NADP dependent 6-phosphogluconate dehydrogenase resulting in a NADPH, a carbon dioxide and a D-ribulose 5-phosphate. The Entner-doudoroff pathway is dehydrated by a phosphogluconate dehydratase resulting in a water molecule and a 2-dehydro-3-deoxy-D-gluconate 6-phosphate. This compound then interacts with a 2-keto-3-deoxygluconate 6-phosphate aldolase resulting in a D-glyceraldehyde 3-phosphate and a pyruvic acid. The d-glyceraldehyde 3-phosphate is incorporated into a glycolysis while the pyruvic acid is decarboxylated into acetyl CoA

## Proteins
Reductase; 7-cyano-7-deazaguanine synthase; Dihydroxy-acid dehydratase; Ribosomal RNA small subunit methyltransferase I; Trk system potassium uptake protein trkA; 3-oxoacyl-[acyl-carrier-protein] reductase

## Genes in the diagram
HMPREF9321_1541, pdxB, queC, HMPREF9321_0649, HMPREF9321_0585, ilvD, rsmI, trkA, fabG

## Compounds and other labels in the diagram
2,5-Diketo-D-gluconate; 2-Keto-3-deoxy-6-phosphogluconic acid; 2-Keto-L-gluconate; 5-Keto-D-gluconate; Adenosine diphosphate; Adenosine triphosphate; Carbon dioxide; D-Glyceraldehyde 3-phosphate; D-Ribulose 5-phosphate; gluconate 6-phosphate; Gluconic acid; Hydrogen Ion; L-Idonate; NADP; NADPH; Protein; Pyruvic acid; Water